External stimuli response > symbiont > arbuscule branching > RAM1-dependent transcription factor (WRI5)
Capsicum annuum, MapMan bin assignment (PLAZA 5.0)

Identifier: 26.10.2.2
Parent bin: External stimuli response > symbiont > arbuscule branching

Genes assigned to this bin (2):
- CAN.G474.17
- CAN.G726.12
